A KEGG organism pathway
Organism: Nocardia gipuzkoensis (Prokaryotes > Bacteria > Actinomycetota > Nocardia)
Genes are placed on KEGG's reference pathway by orthology. The organism may not use every step.
Only part of this genome's gene assignments is listed here.

## Reaction sequence 1 (genes listed for only part of it)
(1) GTP => Formamidopyrimidine nucleoside triphosphate. GTP + H2O <=> Formamidopyrimidine nucleoside triphosphate (R00428, EC 3.5.4.16). Catalysed by GTP cyclohydrolase IA: folE (LTT66_15035).
(2) Formamidopyrimidine nucleoside triphosphate => 2,5-Diaminopyrimidine nucleoside triphosphate. Formamidopyrimidine nucleoside triphosphate + H2O <=> 2,5-Diaminopyrimidine nucleoside triphosphate + Formate (R05046, EC 3.5.4.16). Catalysed by GTP cyclohydrolase IA: folE.
(3) 2,5-Diaminopyrimidine nucleoside triphosphate <=> 2,5-Diamino-6-(5'-triphosphoryl-3',4'-trihydroxy-2'-oxopentyl)-amino-4-oxopyrimidine (R05048, EC 3.5.4.16). Catalysed by GTP cyclohydrolase IA: folE.
(4) 2,5-Diamino-6-(5'-triphosphoryl-3',4'-trihydroxy-2'-oxopentyl)-amino-4-oxopyrimidine => 7,8-Dihydroneopterin 3'-triphosphate. 7,8-Dihydroneopterin 3'-triphosphate + H2O <=> 2,5-Diamino-6-(5'-triphosphoryl-3',4'-trihydroxy-2'-oxopentyl)-amino-4-oxopyrimidine (R04639, EC 3.5.4.16). Catalysed by GTP cyclohydrolase IA: folE.
(5) 7,8-Dihydroneopterin 3'-triphosphate => Dihydroneopterin phosphate. Reaction R04638.
(6) Dihydroneopterin phosphate => 7,8-Dihydroneopterin. Reaction R04621.
  Alternative to steps 5-6: 7,8-Dihydroneopterin 3'-triphosphate => 7,8-Dihydroneopterin. 7,8-Dihydroneopterin 3'-triphosphate + 3 H2O <=> 7,8-Dihydroneopterin + 3 Orthophosphate (R04620, EC 3.1.3.1). Catalysed by alkaline phosphatase D: LTT66_02695, LTT66_25385, LTT66_33835.
(7) 7,8-Dihydroneopterin => 6-(Hydroxymethyl)-7,8-dihydropterin. 7,8-Dihydroneopterin <=> Glycolaldehyde + 6-(Hydroxymethyl)-7,8-dihydropterin (R03504, EC 4.1.2.25). Catalysed by 7,8-dihydroneopterin aldolase/epimerase/oxygenase: folB (LTT66_15045).
(8) 6-(Hydroxymethyl)-7,8-dihydropterin => 6-Hydroxymethyl-7,8-dihydropterin diphosphate. ATP + 6-(Hydroxymethyl)-7,8-dihydropterin <=> AMP + 6-Hydroxymethyl-7,8-dihydropterin diphosphate (R03503, EC 2.7.6.3). Catalysed by 2-amino-4-hydroxy-6-hydroxymethyldihydropteridine diphosphokinase: folK (LTT66_15050).
(9) From the product of step 7: 6-(Hydroxymethyl)-7,8-dihydropterin => Dihydropteroate. 6-(Hydroxymethyl)-7,8-dihydropterin + 4-Aminobenzoate <=> Dihydropteroate + H2O (R03066, EC 2.5.1.15). Catalysed by dihydropteroate synthase: folP (LTT66_15040).
(10) From the product of step 8: 6-Hydroxymethyl-7,8-dihydropterin diphosphate => Dihydropteroate. 6-Hydroxymethyl-7,8-dihydropterin diphosphate + 4-Aminobenzoate <=> Diphosphate + Dihydropteroate (R03067, EC 2.5.1.15). Catalysed by dihydropteroate synthase: folP.
(11) Dihydropteroate => Dihydrofolate. ATP + Dihydropteroate + L-Glutamate <=> ADP + Orthophosphate + Dihydrofolate (R02237, EC 6.3.2.12, 6.3.2.17). Catalysed by dihydrofolate synthase / folylpolyglutamate synthase: LTT66_04470.
(12) Dihydrofolate <=> Tetrahydrofolate. Tetrahydrofolate + NAD+ <=> Dihydrofolate + NADH + H+ (R00936, EC 1.5.1.3). Catalysed by dihydrofolate reductase: LTT66_17125. Alternatively: Tetrahydrofolate + NADP+ <=> Dihydrofolate + NADPH + H+ (R00939, EC 1.5.1.3). Catalysed by dihydrofolate reductase: LTT66_17125.

## Reaction sequence 2 (genes listed for only part of it)
(1) GTP => (8S)-3',8-Cyclo-7,8-dihydroguanosine 5'-triphosphate. GTP + S-Adenosyl-L-methionine + Reduced acceptor <=> (8S)-3',8-Cyclo-7,8-dihydroguanosine 5'-triphosphate + 5'-Deoxyadenosine + L-Methionine + Acceptor (R09394, EC 4.1.99.22). Catalysed by GTP 3',8-cyclase: moaA (LTT66_22100).
(2) (8S)-3',8-Cyclo-7,8-dihydroguanosine 5'-triphosphate => Precursor Z. (8S)-3',8-Cyclo-7,8-dihydroguanosine 5'-triphosphate + H2O <=> Precursor Z + Diphosphate (R11372, EC 4.6.1.17). Catalysed by cyclic pyranopterin monophosphate synthase: moaCB (LTT66_22090).
(3) Precursor Z => Molybdopterin. Precursor Z + 2 Thiocarboxy-[sulfur-carrier protein] <=> Molybdopterin + 2 Sulfur-carrier protein (R09395, EC 2.8.1.12). Catalysed by molybdopterin synthase catalytic subunit: LTT66_22085.
(4) Molybdopterin => Adenylated molybdopterin. Reaction R09726.
(5) Adenylated molybdopterin => Molybdoenzyme molybdenum cofactor. Adenylated molybdopterin + Molybdate <=> Molybdoenzyme molybdenum cofactor + AMP + H2O (R09735, EC 2.10.1.1). Catalysed by molybdopterin molybdotransferase: LTT66_17445, LTT66_22095.

## Further reactions
  GTP => 2,5-Diamino-6-(5-phospho-D-ribosylamino)pyrimidin-4(3H)-one. GTP + 4 H2O <=> Formate + 2,5-Diamino-6-(5-phospho-D-ribosylamino)pyrimidin-4(3H)-one + 2 Orthophosphate (R00425, EC 3.5.4.25). Catalysed by GTP cyclohydrolase II: LTT66_33410; 3,4-dihydroxy 2-butanone 4-phosphate synthase / GTP cyclohydrolase II: LTT66_25825, LTT66_28735, LTT66_34650.
  7,8-Dihydroneopterin => 7,8-Dihydroxanthopterin. 7,8-Dihydroneopterin + Oxygen <=> 7,8-Dihydroxanthopterin + Formate + Glycolaldehyde (R11037, EC 1.13.11.81). Catalysed by 7,8-dihydroneopterin aldolase/epimerase/oxygenase: folB.
  7,8-Dihydroneopterin <=> 7,8-Dihydromonapterin (R11073, EC 5.1.99.8). Catalysed by 7,8-dihydroneopterin aldolase/epimerase/oxygenase: folB.
  Dihydrofolate <=> Folate. Dihydrofolate + NAD+ <=> Folate + NADH + H+ (R02235, EC 1.5.1.3). Catalysed by dihydrofolate reductase: LTT66_17125.
  Folate => Tetrahydrofolate. Tetrahydrofolate + 2 NAD+ <=> Folate + 2 NADH + 2 H+ (R00937, EC 1.5.1.3). Catalysed by dihydrofolate reductase: LTT66_17125.
  Tetrahydrofolate <=> THF-L-glutamate. ATP + Tetrahydrofolate + L-Glutamate <=> ADP + Orthophosphate + THF-L-glutamate (R00942, EC 6.3.2.17). Catalysed by dihydrofolate synthase / folylpolyglutamate synthase: LTT66_04470.
  Folate => Tetrahydrofolate. Tetrahydrofolate + 2 NADP+ <=> Folate + 2 NADPH + 2 H+ (R00940, EC 1.5.1.3). Catalysed by dihydrofolate reductase: LTT66_17125.
  Dihydrofolate <=> Folate. Dihydrofolate + NADP+ <=> Folate + NADPH + H+ (R02236, EC 1.5.1.3). Catalysed by dihydrofolate reductase: LTT66_17125.
  Tetrahydrobiopterin => 4a-Hydroxytetrahydrobiopterin. L-Phenylalanine + Tetrahydrobiopterin + Oxygen <=> L-Tyrosine + 4a-Hydroxytetrahydrobiopterin (R07211, EC 1.14.16.1). Catalysed by phenylalanine-4-hydroxylase: LTT66_06810.
  4a-Hydroxytetrahydrobiopterin => Dihydrobiopterin. 4a-Hydroxytetrahydrobiopterin <=> Dihydrobiopterin + H2O (R04734, EC 4.2.1.96). Catalysed by 4a-hydroxytetrahydrobiopterin dehydratase: LTT66_18985.
  7,8-Dihydrobiopterin => Tetrahydrobiopterin. Tetrahydrobiopterin + NADP+ <=> 7,8-Dihydrobiopterin + NADPH + H+ (R11765, EC 1.5.1.3). Catalysed by dihydrofolate reductase: LTT66_17125.
  Chorismate => 4-Amino-4-deoxychorismate. Chorismate + L-Glutamine <=> 4-Amino-4-deoxychorismate + L-Glutamate (R01716, EC 2.6.1.85). Catalysed by para-aminobenzoate synthetase component II: LTT66_12925; para-aminobenzoate synthetase: pabB (LTT66_03440).
  4-Amino-4-deoxychorismate => 4-Aminobenzoate. 4-Amino-4-deoxychorismate <=> 4-Aminobenzoate + Pyruvate (R05553, EC 4.1.3.38). Catalysed by 4-amino-4-deoxychorismate lyase: LTT66_16100.
  THF-polyglutamate <=> THF-polyglutamate. ATP + THF-polyglutamate(n) + L-Glutamate <=> ADP + Orthophosphate + THF-polyglutamate(n+1) (R04241, EC 6.3.2.17). Catalysed by dihydrofolate synthase / folylpolyglutamate synthase: LTT66_04470.

Name of this pathway: Folate biosynthesis - Nocardia gipuzkoensis
KEGG pathway ngp00790
Class: Metabolism > Metabolism of cofactors and vitamins

## Modules complete in this genome
  Tetrahydrofolate biosynthesis, GTP => THF (M00126)
